2-deoxy-D-ribose 1-phosphate degradation in Rothia kristinae

Class: Carbohydrate degradation. Proteins placed by automatic annotation (unreviewed entries).

Sub-pathway: D-glyceraldehyde 3-phosphate and acetaldehyde from 2-deoxy-alpha-D-ribose 1-phosphate
Step 2 of 2: deoxyribose-phosphate aldolase (EC 4.1.2.4). Genes: deoC (AN277_0200855, A0A0Q3EQ23)
  2-deoxy-D-ribose 5-phosphate = D-glyceraldehyde 3-phosphate + acetaldehyde [RHEA:12821]
